Organism: Arabidopsis thaliana

Inferred computationally, by protein orthology, from the curated rice pathway; names of forms and residue numbers follow that pathway's proteins.

Steps (the source gives no order):

Step 1: RBOH generate superoxide from oxygen in plastid
Reaction: NADPH [plastid stroma] + 2 O2 [plastid] => H+ [plastid stroma] + NADP+ [plastid stroma] + 2 O2.- [chloroplast]
Catalyst: RBOH / NADPH oxidase [chloroplast thylakoid membrane], superoxide-generating NAD(P)H oxidase activity (EC 1.6.3)
Where:
  O2.- = superoxide
  RBOH / NADPH oxidase = any of RBOHE, RBOHF
Leads on, in another pathway, to: Superoxide dismutase plastid

Step 2: RBOHs generate superoxide from oxygen during respiration in the mitochondria
Reaction: NADPH + 2 O2 => H+ + NADP+ + 2 O2.-
Compartment: mitochondrial matrix
Catalyst: RBOH / NADPH oxidases [mitochondrion], superoxide-generating NAD(P)H oxidase activity (EC 1.6.3)
Where:
  RBOH / NADPH oxidases = any of RBOH F, AT1G19230
Leads on, in another pathway, to: Superoxide dismutase mt

Step 3: RBOHs generate superoxide from oxygen in plasma membrane
Reaction: O2 + NADPH => NADP+ + H+ + O2.-
Compartment: cytosol
Catalyst: RBOHB [plasma membrane], superoxide-generating NAD(P)H oxidase activity (EC 1.6.3)
Leads on, in another pathway, to: Superoxide dismutase cytosol

Step 4: Phosphorylation of RBOHH
Reaction: ATP [cytosol] + RBOHB [plasma membrane] => ADP [cytosol] + phospho-AT1G09090 (RBOHB) [plasma membrane]
Catalyst: CPK 5/13 [cytosol], obsolete calcium-dependent protein kinase activity
Where:
  phospho-AT1G09090 (RBOHB): with phosphorylated residue
  CPK 5/13 = any of CPK13, CPK5

Step 5: peroxidase (ROS generating) activity in extracellular matrix
Reaction: 2 H2O + 2 phenoxyl radical of a phenolic donor => H2O2 + 2 phenolic donor
Compartment: extracellular region
Where:
  phenoxyl radical of a phenolic donor = phenolic radical donor
Leads on, in another pathway, to: peroxidase (oxidase) activity in extracellular matrix

Step 6: Expression of peroxidases
Outputs: Homologues of OsPRX95
Compartment: extracellular region
Activators (+): EGT2TF complex [nucleoplasm]
Where:
  Homologues of OsPRX95 = any of OsPRX95 (AT3G01190), OsPRX95 (AT5G15180)
  EGT2TF complex = complex of 8 AT3G07760

Participating genes (6): AT1G19230, AT3G01190, AT3G07760, AT5G15180, RBOH F, RBOHB
Oryza sativa Japonica Group genes: CPK13, CPK5, RBOHE, RBOHF

These steps make up the pathway: Generation of superoxide radicals
Plant Reactome R-ATH-9607185

Parent pathway: Reactive oxygen species (ROS) homeostasis